# Oxidative phosphorylation - Bacteriovorax sp. As-1
KEGG pathway bavx00190
Organism: Bacteriovorax sp. As-1
Derived from the reference map by orthology, which does not show that the pathway is active here.
Only part of this genome's gene assignments is listed here.
Class: Metabolism > Energy metabolism

Reactions
  Ubiquinone + NADH + H+ => Ubiquinol + NAD+. Ubiquinone + NADH + H+ + 4 H+ <=> Ubiquinol + NAD+ + 4 H+ (R11945, EC 7.1.1.2). Catalysed by NADH-quinone oxidoreductase subunit F: nuoF (ACN20O_01290); NADH-quinone oxidoreductase subunit H: nuoH (ACN20O_08210), nuoH (ACN20O_08245); NADH-quinone oxidoreductase subunit L: nuoL (ACN20O_08225), nuoL (ACN20O_08260).

Other genes on the map
  atpA (ACN20O_08045): F-type H+/Na+-transporting ATPase subunit alpha [K02111; EC 7.1.2.2, 7.2.2.1]
  atpC (ACN20O_08030): F-type H+-transporting ATPase subunit epsilon [K02114]

Modules complete in this genome
  NADH:quinone oxidoreductase, prokaryotes (M00144)
